Organism: Bifidobacterium longum NCC2705. Proteins placed by automatic annotation (unreviewed entries).

Sub-pathway: L-serine from 3-phospho-D-glycerate
Step 2 of 3: phosphoserine transaminase (EC 2.6.1.52). Genes: serC (BL1660, Q8G3U5)
  O-phospho-L-serine + 2-oxoglutarate = 3-phosphooxypyruvate + L-glutamate [RHEA:14329]
  4-(phosphooxy)-L-threonine + 2-oxoglutarate = (R)-3-hydroxy-2-oxo-4-phosphooxybutanoate + L-glutamate [RHEA:16573]
Step 3 of 3: phosphoserine phosphatase (EC 3.1.3.3). Genes: serB (BL1792, Q8G3G8)
  O-phospho-L-serine + H2O = L-serine + phosphate [RHEA:21208]
  O-phospho-D-serine + H2O = D-serine + phosphate [RHEA:24873]

Pathway: L-serine biosynthesis (amino-acid biosynthesis) in Bifidobacterium longum NCC2705.
